Threonine and Lysine Metabolism in Halocynthiibacter namhaensis RA2 3
Subsystem of EMBL GEMs Halocynthiibacter namhaensis RA2 3, a genome-scale metabolic model of Halocynthiibacter namhaensis RA2 3. It holds 12 reactions and 14 genes.
The model file names no subsystems; reactions are grouped by the subsystem or pathway that their identifiers have in BiGG, VMH, KEGG or MetaCyc, so a group may be only a fragment of its pathway.

reaction | equation | compartment | EC | gene rule | PMID
ASPK: Aspartate kinase | L-Aspartate + ATP <=> 4-Phospho-L-aspartate + ADP | cytosol | 2.7.2.4 | WP_039020216.1 | -
ASAD: Aspartate-semialdehyde dehydrogenase | L-Aspartate 4-semialdehyde + NADP+ + Phosphate <=> 4-Phospho-L-aspartate + H+ + NADPH | cytosol | 1.2.1.11 | WP_039019352.1 | -
ATHRDHr: L-allo-threonine dehydrogenase | L-Allo-threonine + NADP+ <=> L-2-Amino-3-oxobutanoate + H+ + NADPH | cytosol | 1.1.1.381 | WP_039019857.1 | -
HSDy: Homoserine dehydrogenase (NADPH) | L-Homoserine + NADP+ <=> L-Aspartate 4-semialdehyde + H+ + NADPH | cytosol | 1.1.1.3 | WP_039019012.1 | -
DHDPS: Dihydrodipicolinate synthase | L-Aspartate 4-semialdehyde + Pyruvate => 2,3-Dihydrodipicolinate + H+ + 2 H2O | cytosol | - | WP_039017380.1 or WP_039018781.1 | -
DHDPRy: Dihydrodipicolinate reductase (NADPH) | 2,3-Dihydrodipicolinate + H+ + NADPH => NADP+ + 2,3,4,5-Tetrahydrodipicolinate | cytosol | 1.3.1.26 | WP_039018645.1 | -
THDPS: Tetrahydrodipicolinate succinylase | H2O + Succinyl-CoA + 2,3,4,5-Tetrahydrodipicolinate => CoA + N-Succinyl-2-L-amino-6-oxoheptanedioate | cytosol | 2.3.1.117 | WP_039018596.1 | -
SDPTA: Succinyldiaminopimelate transaminase | 2-Oxoglutarate + N-Succinyl-LL-2,6-diaminoheptanedioate <=> L-Glutamate + N-Succinyl-2-L-amino-6-oxoheptanedioate | cytosol | 2.6.1.17 | WP_039017274.1 | -
SDPDS: Succinyl-diaminopimelate desuccinylase | H2O + N-Succinyl-LL-2,6-diaminoheptanedioate => LL-2,6-Diaminoheptanedioate + Succinate | cytosol | 3.5.1.18 | WP_039018626.1 or WP_039018726.1 | -
DAPE: Diaminopimelate epimerase | LL-2,6-Diaminoheptanedioate <=> Meso-2,6-Diaminoheptanedioate | cytosol | 5.1.1.7 | WP_039018860.1 | -
DAPDC: Diaminopimelate decarboxylase | Meso-2,6-Diaminoheptanedioate + H+ => CO2 + L-Lysine | cytosol | 4.1.1.20 | WP_039019402.1 | -
THRS: Threonine synthase | H2O + O-Phospho-L-homoserine => Phosphate + L-Threonine | cytosol | 4.2.3.1 | WP_039020063.1 | -